Purine nucleoside salvage in Streptomyces reniochalinae

Class: Purine metabolism. Proteins placed by automatic annotation (unreviewed entries).

Member: purine-nucleoside phosphorylase (EC 2.4.2.1). Genes: DQ392_05335 (A0A367F0B7)
  a purine D-ribonucleoside + phosphate = a purine nucleobase + alpha-D-ribose 1-phosphate [RHEA:19805]
Member: purine-nucleoside phosphorylase (EC 2.4.2.1). Genes: DQ392_11890 (A0A367EMT4)
  a purine 2'-deoxy-D-ribonucleoside + phosphate = a purine nucleobase + 2-deoxy-alpha-D-ribose 1-phosphate [RHEA:36431]
